Purine catabolism in Blautia wexlerae ERR1022377
Subsystem of AGORA2 Blautia wexlerae ERR1022377, a genome-scale metabolic model of Blautia wexlerae ERR1022377, version 2.01. It holds 11 reactions and 14 genes.

reaction | equation | compartment | EC | gene rule | PMID
5aizc decarboxylase | 5-amino-1-(5-phospho-D-ribosyl)imidazole-4-carboxylate + proton → 5-amino-1-(5-phospho-D-ribosyl)imidazole + Carbon dioxide | cytosol | 4.1.1.21 | (unknown gene and ERR1022377.contigs.RAST.CDS.3144) or ERR1022377.contigs.RAST.CDS.3144 | -
adenosine hydrolase | Adenosine + Water → Adenine + D-ribose | cytosol | 3.2.2.8 | ERR1022377.contigs.RAST.CDS.1666 | -
Purine-Nucleoside Phosphorylase (Deoxyadenosine) | 2-deoxyadenosine + hydrogenphosphate ⇌ 2-Deoxy-D-ribose 1-phosphate + Adenine | cytosol | 2.4.2.1 | ERR1022377.contigs.RAST.CDS.1668 or ERR1022377.contigs.RAST.CDS.1045 | -
Purine-Nucleoside Phosphorylase (Deoxyguanosine) | Deoxyguanosine + hydrogenphosphate ⇌ 2-Deoxy-D-ribose 1-phosphate + Guanine | cytosol | 2.4.2.1, 2.4.2.4 | ERR1022377.contigs.RAST.CDS.1668 or ERR1022377.contigs.RAST.CDS.1045 | -
Purine-Nucleoside Phosphorylase (Deoxyinosine) | Deoxyinosine + hydrogenphosphate ⇌ 2-Deoxy-D-ribose 1-phosphate + Hypoxanthine | cytosol | 2.4.2.1, 2.4.2.4 | ERR1022377.contigs.RAST.CDS.1045 or ERR1022377.contigs.RAST.CDS.1668 | -
Purine-Nucleoside Phosphorylase (Inosine) | Inosine + hydrogenphosphate ⇌ Hypoxanthine + alpha-D-Ribose 1-phosphate | cytosol | 2.4.2.1, 2.4.2.15 | ERR1022377.contigs.RAST.CDS.1045 or ERR1022377.contigs.RAST.CDS.1668 | -
Purine-Nucleoside Phosphorylase (Guanosine) | Guanosine + hydrogenphosphate ⇌ Guanine + alpha-D-Ribose 1-phosphate | cytosol | 2.4.2.1, 2.4.2.15 | ERR1022377.contigs.RAST.CDS.1668 or ERR1022377.contigs.RAST.CDS.1045 | -
Guanine Deaminase | Guanine + Water + proton → Ammonium + Xanthine | cytosol | 3.5.4.3 | ERR1022377.contigs.RAST.CDS.1040 | -
xanthine phosphoribosyltransferase | 5-Phospho-alpha-D-ribose 1-diphosphate + Xanthine → Diphosphate + Xanthosine 5-phosphate | cytosol | 2.4.2.22, 2.4.2.8 | ERR1022377.contigs.RAST.CDS.551 or ERR1022377.contigs.RAST.CDS.3376 | -
Xanthine:NAD+ Oxidoreductase | Water + Nicotinamide adenine dinucleotide + Xanthine → proton + Nicotinamide adenine dinucleotide - reduced + Urate | cytosol | 1.17.1.4 | (ERR1022377.contigs.RAST.CDS.1520 or ERR1022377.contigs.RAST.CDS.726 or ERR1022377.contigs.RAST.CDS.728) and (ERR1022377.contigs.RAST.CDS.725 or ERR1022377.contigs.RAST.CDS.1781) and ERR1022377.contigs.RAST.CDS.724 | -
5-Nucleotidase (IMP) | Water + IMP → Inosine + hydrogenphosphate | cytosol | 3.1.3.5, 3.1.3.99 | ERR1022377.contigs.RAST.CDS.1605 | -